Glutathione metabolism in Hymenobacter roseosalivarius DSM 11622

Class: Sulfur metabolism. Proteins placed by automatic annotation (unreviewed entries).

Member: gamma-glutamyltransferase (EC 2.3.2.2); glutathione gamma-glutamate hydrolase (EC 3.4.19.13). Genes: SAMN00120144_0562 (A0A1W1VB83)
  an N-terminal (5-L-glutamyl)-[peptide] + an alpha-amino acid = 5-L-glutamyl amino acid + an N-terminal L-alpha-aminoacyl-[peptide] [RHEA:23904]
  an S-substituted glutathione + H2O = an S-substituted L-cysteinylglycine + L-glutamate [RHEA:59468]
  glutathione + H2O = L-cysteinylglycine + L-glutamate [RHEA:28807]
